# PCDHA3
Organism: Homo sapiens
Evidence: text mining, prediction, high-throughput screens or automatic expansion of pathway diagrams; not curated as such by hand
Identifier: Q9Y5H8
Protein name: Protocadherin alpha-3

Text-mined or predicted regulation:
1. Transcription factors without a cited paper, each regulates transcription of PCDHA3: CTCF, SOX2 [PAZAR, DoRothEA confidence D]